# Coenzyme metabolism > tetrahydrofolate metabolism > pterin biosynthesis > Nudix-type hydrolase

Organism: Solanum tuberosum
Source: MapMan bin assignment (PLAZA 5.0)

Genes assigned to this bin (1):
- LOC102601934 (nudix hydrolase 1-like)

Identifier: 7.5.2.2
Parent bin: Coenzyme metabolism > tetrahydrofolate metabolism > pterin biosynthesis
